Starch and sucrose metabolism - Ogataea parapolymorpha
KEGG pathway opa00500
Organism: Ogataea parapolymorpha (Eukaryotes > Fungi > Ascomycetes > Pichiomycetes)
Derived from the reference map by orthology, which does not show that the pathway is active here.
Class: Metabolism > Carbohydrate metabolism

Glycogen biosynthesis, glucose-1P => glycogen/starch (module M00854, complete in this genome)
1. D-Glucose 1-phosphate => UDP-glucose. UTP + D-Glucose 1-phosphate <=> Diphosphate + UDP-glucose (R00289, EC 2.7.7.9). Catalysed by UTP--glucose-1-phosphate uridylyltransferase: HPODL_02299.
2. UDP-glucose => Amylose. UDP-glucose + Amylose <=> UDP + Amylose (R00292, EC 2.4.1.11). Catalysed by glycogen synthase: HPODL_00566; glycogenin: HPODL_02124.
3. From the substrate of step 1: D-Glucose 1-phosphate => ADP-glucose. Reaction R00948. No gene is listed for this step.
4. ADP-glucose => Amylose. Reaction R02421. No gene is listed for this step.
5. Amylose <=> Starch (R02110, EC 2.4.1.18). Catalysed by 1,4-alpha-glucan branching enzyme: HPODL_03481.

Glycogen degradation, glycogen => glucose-6P (module M00855, complete in this genome)
1. Starch => D-Glucose 1-phosphate. Starch + Orthophosphate <=> Amylose + D-Glucose 1-phosphate (R02111, EC 2.4.1.1). Catalysed by glycogen phosphorylase: HPODL_01450; glycogen debranching enzyme: HPODL_05177.
2. D-Glucose 1-phosphate <=> D-Glucose 6-phosphate (R08639, EC 5.4.2.2). Catalysed by phosphoglucomutase: HPODL_04425, HPODL_05015.

Further reactions
- D-Glucose => D-Glucose 6-phosphate. ATP + D-Glucose <=> ADP + D-Glucose 6-phosphate (R00299, EC 2.7.1.1). Catalysed by hexokinase: HPODL_04126, HPODL_04428, HPODL_04936.
- alpha,alpha-Trehalose => D-Glucose. alpha,alpha-Trehalose + H2O <=> 2 D-Glucose (R00010, EC 3.2.1.28). Catalysed by alpha,alpha-trehalase: HPODL_03898.
- D-Glucose 6-phosphate <=> D-Fructose 6-phosphate (R00771, EC 5.3.1.9). Catalysed by glucose-6-phosphate isomerase: HPODL_01256.
- UDP-glucose + D-Glucose 6-phosphate => alpha,alpha'-Trehalose 6-phosphate. UDP-glucose + alpha-D-Glucose 6-phosphate <=> UDP + alpha,alpha'-Trehalose 6-phosphate (R02737, EC 2.4.1.15). Catalysed by trehalose 6-phosphate synthase: HPODL_03281; trehalose 6-phosphate synthase/phosphatase: HPODL_01643.
- alpha,alpha'-Trehalose 6-phosphate => alpha,alpha-Trehalose. alpha,alpha'-Trehalose 6-phosphate + H2O <=> alpha,alpha-Trehalose + Orthophosphate (R02778, EC 3.1.3.12). Catalysed by trehalose 6-phosphate synthase/phosphatase: HPODL_01643.
- Cellulose => Cellobiose. Cellulose + H2O <=> Cellulose + Cellobiose (R02886, EC 3.2.1.91). Catalysed by cellulose 1,4-beta-cellobiosidase: HPODL_00122.
- Cellobiose => D-Glucose. Cellobiose + H2O <=> 2 D-Glucose (R00306, EC 3.2.1.21). Catalysed by beta-glucosidase: HPODL_01992, HPODL_03777, HPODL_04537, HPODL_05055.
- Cellodextrin => Cellobiose + D-Glucose. Cellodextrin + (n-2) H2O <=> (n-2) D-Glucose + Cellobiose (R02887, EC 3.2.1.21). Catalysed by beta-glucosidase: HPODL_01992, HPODL_03777, HPODL_04537, HPODL_05055.
- Cellodextrin <=> Cellobiose (R11308, EC 3.2.1.91). Catalysed by cellulose 1,4-beta-cellobiosidase: HPODL_00122.
- Starch => D-Glucose. Starch + H2O <=> D-Glucose + Starch (R01790, EC 3.2.1.3). Catalysed by glucoamylase: HPODL_01685.
- Dextrin => D-Glucose. Dextrin + H2O <=> D-Glucose + Dextrin (R01791, EC 3.2.1.10, 3.2.1.3). Catalysed by glucoamylase: HPODL_01685; oligo-1,6-glucosidase: HPODL_02607.
- Sucrose => D-Glucose + D-Fructose. Sucrose + H2O <=> D-Fructose + D-Glucose (R00801, EC 3.2.1.10). Catalysed by oligo-1,6-glucosidase: HPODL_02607.
- D-Fructose => D-Fructose 6-phosphate. ATP + D-Fructose <=> ADP + D-Fructose 6-phosphate (R00760, EC 2.7.1.1). Catalysed by hexokinase: HPODL_04126, HPODL_04428, HPODL_04936.
- Isomaltose => D-Glucose. Isomaltose + H2O <=> alpha-D-Glucose + D-Glucose (R01718, EC 3.2.1.10). Catalysed by oligo-1,6-glucosidase: HPODL_02607.
- UDP-glucose => 1,3-beta-D-Glucan. UDP-glucose + 1,3-beta-D-Glucan <=> UDP + 1,3-beta-D-Glucan (R03118, EC 2.4.1.34). Catalysed by 1,3-beta-glucan synthase: HPODL_01437, HPODL_01683, HPODL_04085.
- 1,3-beta-D-Glucan => D-Glucose. 1,3-beta-D-Glucan + H2O <=> D-Glucose + 1,3-beta-D-Glucan (R00308, EC 3.2.1.58). Catalysed by glucan 1,3-beta-glucosidase: HPODL_00657, HPODL_02759, HPODL_03069.
- beta-D-Glucoside => D-Glucose. beta-D-Glucoside + H2O <=> D-Glucose + ROH (R03527, EC 3.2.1.21). Catalysed by beta-glucosidase: HPODL_01992, HPODL_03777, HPODL_04537, HPODL_05055.

Other genes on the map
- HPODL_03508: Regulatory subunit of trehalose-6-phosphate synthase/phosphatase complex [K22337]

Modules complete in this genome
- Glycogen degradation, glycogen => glucose-6P (M00855)
- Glycogen biosynthesis, glucose-1P => glycogen/starch (M00854)
